# Migut.J00031 targets

Organism: Mimulus guttatus
Source: PlantRegMap
Method: promoter motif matches that lie in conserved elements or pass the FunTFBS conservation filter

Targets with a functional binding site (FunTFBS) (21):
Migut.I00383, Migut.A01198, Migut.G00233, Migut.E00138, Migut.G01078, Migut.D02432, Migut.N01954, Migut.E00750, Migut.H01579, Migut.C00434, Migut.A00869, Migut.C00016, Migut.B01863, Migut.G01013, Migut.A00870, Migut.N00247, Migut.G01199, Migut.H00917, Migut.L01942, Migut.C01265, Migut.J01423

Targets with a motif in a conserved element (84):
Migut.A00535 Migut.A01090 Migut.A01183 Migut.A01185 Migut.A01187 Migut.A01197 Migut.A01210 Migut.A01214 Migut.A01219 Migut.A01222 Migut.A01224 Migut.A01225 Migut.A01227 Migut.A01230 Migut.A01231 Migut.A01236 Migut.A01238 Migut.B00755 Migut.B01237 Migut.B01334 Migut.B01380 Migut.B01797 Migut.C00300 Migut.C00304 Migut.C00307
Migut.C00309 Migut.C01142 Migut.C01406 Migut.D01354 Migut.D01365 Migut.D02079 Migut.D02102 Migut.E00719 Migut.E01028 Migut.F00033 Migut.F00427 Migut.F01018 Migut.F01065 Migut.F01268 Migut.F01281 Migut.F01502 Migut.G00049 Migut.G00121 Migut.G00504 Migut.G00886 Migut.G00892 Migut.G00895 Migut.G01068 Migut.H00288 Migut.H00843
Migut.H01266 Migut.H01415 Migut.H01465 Migut.H01880 Migut.H02065 Migut.I00398 Migut.I00582 Migut.I00683 Migut.I00879 Migut.J00204 Migut.J00509 Migut.J00724 Migut.J00777 Migut.J01222 Migut.J01372 Migut.J01420 Migut.J01843 Migut.J01844 Migut.K01491 Migut.K01501 Migut.L00162 Migut.L00524 Migut.L01330 Migut.L01910 Migut.M00023
Migut.M00902 Migut.M01854 Migut.N00094 Migut.N01711 Migut.N02191 Migut.N02732 Migut.N03202 Migut.N03216 Migut.N03258
